Organism: Oryza sativa Japonica Group
Source: MapMan bin assignment (MapMan store resource 541)

Genes assigned to this bin (2):
- LOC4331185 (ubiquitin carboxyl-terminal hydrolase 2)
- LOC4328506 (ubiquitin carboxyl-terminal hydrolase 2)

MapMan bin: Protein homeostasis > ubiquitin-proteasome system > ubiquitin-fold protein deconjugation > RUB deconjugation > deneddylase activities > hydrolase (UCH1/2)
Identifier: 19.2.3.3.2.1
Parent bin: Protein homeostasis > ubiquitin-proteasome system > ubiquitin-fold protein deconjugation > RUB deconjugation > deneddylase activities
